Organism: Streptomyces asoensis. Proteins placed by automatic annotation (unreviewed entries).

Sub-pathway: 5-aminolevulinate from L-glutamyl-tRNA(Glu)
Step 1 of 2: glutamyl-tRNA reductase (EC 1.2.1.70). Genes: hemA (G9272_25930, A0A6M4WZ73)
  (S)-4-amino-5-oxopentanoate + tRNA(Glu) + NADP(+) = L-glutamyl-tRNA(Glu) + NADPH + H(+) [RHEA:12344]
Step 2 of 2: glutamate-1-semialdehyde 2,1-aminomutase (EC 5.4.3.8). Genes: hemL (G9272_26160, A0A6M4WS11)
  (S)-4-amino-5-oxopentanoate = 5-aminolevulinate [RHEA:14265]

Sub-pathway: coproporphyrinogen-III from 5-aminolevulinate
Step 1 of 4: porphobilinogen synthase (EC 4.2.1.24). Genes: hemB (G9272_25950, A0A6M4WRX1)
  2 5-aminolevulinate = porphobilinogen + 2 H2O + H(+) [RHEA:24064]
Step 4 of 4: uroporphyrinogen decarboxylase (EC 4.1.1.37). Genes: hemE (G9272_34350, A0A6M4X9E8)
  uroporphyrinogen III + 4 H(+) = coproporphyrinogen III + 4 CO2 [RHEA:19865]

Pathway: protoporphyrin-IX biosynthesis (porphyrin-containing compound metabolism) in Streptomyces asoensis.
